Glycine biosynthesis in Thermoanaerobacter kivui

Class: Amino-acid biosynthesis. Proteins placed by automatic annotation (unreviewed entries).

Sub-pathway: glycine from L-serine
Step 1 of 1: glycine hydroxymethyltransferase (EC 2.1.2.1). Genes: glyA (TKV_c18380, A0A097AT54)
  (6R)-5,10-methylene-5,6,7,8-tetrahydrofolate + glycine + H2O = (6S)-5,6,7,8-tetrahydrofolate + L-serine [RHEA:15481]
